One subsystem of KBase model GCF_000017225.1, a genome-scale metabolic model of Methanococcus maripaludis C7: 4 reactions and 3 genes.
The model file names no subsystems; reactions are grouped by the subsystem or pathway that their identifiers have in BiGG, VMH, KEGG or MetaCyc, so a group may be only a fragment of its pathway.

reaction | equation | compartment | EC | gene rule | PMID
Biotin synthase | S-Adenosyl-L-methionine + S + Dethiobiotin → L-Methionine + H+ + BIOT + 5'-Deoxyadenosine | cytosol | 2.8.1.6 | MMARC7_RS02445 | -
thiazole phosphate synthesis | ATP + L-Tyrosine + L-Cysteine + 1-deoxy-D-xylulose5-phosphate → H2O + CO2 + PPi + AMP + L-Alanine + 2 H+ + 4-Methyl-5--2-phosphoethyl-thiazole + 4-Hydroxy-benzylalcohol | cytosol | - | MMARC7_RS03055 | -
Cobalt-precorrin-2 C(20)-methyltransferase | S-Adenosyl-L-methionine + 2 H+ + Cobalt-precorrin 2 ⇌ S-Adenosyl-homocysteine + Cobalt-precorrin 3 | cytosol | 2.1.1.151 | MMARC7_RS06820 | -
S-adenosylmethione:2-demethylmenaquinone methyltransferase | S-Adenosyl-L-methionine + 2-Demethylmenaquinone 8 → S-Adenosyl-homocysteine + H+ + Menaquinone 8 | cytosol | - | - | -

Subsystem: Cofactor and Prosthetic Group Biosynthesis